Coenzyme F0 biosynthesis in Mycolicibacterium chubuense NBB4

Class: Cofactor biosynthesis. Proteins placed by automatic annotation (unreviewed entries).

Member: 5-amino-6-(D-ribitylamino)uracil--L-tyrosine 4-hydroxyphenyl transferase (EC 2.5.1.147); 7,8-didemethyl-8-hydroxy-5-deazariboflavin synthase (EC 4.3.1.32). Genes: Mycch_3937 (I4BN05)
  5-amino-6-(D-ribitylamino)uracil + L-tyrosine + S-adenosyl-L-methionine = 5-amino-5-(4-hydroxybenzyl)-6-(D-ribitylimino)-5,6-dihydrouracil + 2-iminoacetate + 5'-deoxyadenosine + L-methionine + H(+) [RHEA:55200]
  5-amino-5-(4-hydroxybenzyl)-6-(D-ribitylimino)-5,6-dihydrouracil + S-adenosyl-L-methionine = 7,8-didemethyl-8-hydroxy-5-deazariboflavin + 5'-deoxyadenosine + L-methionine + NH4(+) + H(+) [RHEA:55204]
